RNA processing > RNA surveillance > exosome complex > associated co-factor activities > SUPERKILLER (SKI) regulation complex > component SKI3
Panicum hallii, MapMan bin assignment (PLAZA 5.0)

Identifier: 16.4.1.2.6.2
Parent bin: RNA processing > RNA surveillance > exosome complex > associated co-factor activities > SUPERKILLER (SKI) regulation complex

Genes assigned to this bin (1):
- Pahal.9G395500
